EMBL GEMs Acidimicrobium ferrooxidans DSM 10331: Cofactor and Prosthetic Group Biosynthesis
Organism: Acidimicrobium ferrooxidans DSM 10331
98 reactions and 76 genes.
The model file names no subsystems; reactions are grouped by the subsystem or pathway that their identifiers have in BiGG, VMH, KEGG or MetaCyc, so a group may be only a fragment of its pathway.

reaction | equation | compartment | EC | gene rule | PMID
ADCL: 4-aminobenzoate synthase | 4-amino-4-deoxychorismate -> 4-Aminobenzoate + H+ + Pyruvate | cytosol | 4.1.3.38 | WP_083769268.1 | -
DHPS2: Dihydropteroate synthase | 4-Aminobenzoate + 6-hydroxymethyl-dihydropterin pyrophosphate -> Dihydropteroate + Diphosphate | cytosol | 2.5.1.15 | WP_015798720.1 or WP_015799292.1 | -
DHFS: Dihydrofolate synthase | ATP + Dihydropteroate + L-Glutamate -> ADP + 7,8-Dihydrofolate + H+ + Phosphate | cytosol | 6.3.2.17 | WP_015798201.1 or WP_015799292.1 | -
DHFR: Dihydrofolate reductase | 7,8-Dihydrofolate + H+ + NADPH <-> NADP+ + 5,6,7,8-Tetrahydrofolate | cytosol | 1.5.1.3 | - | -
DXPS: 1-deoxy-D-xylulose 5-phosphate synthase | Glyceraldehyde 3-phosphate + H+ + Pyruvate -> CO2 + 1-deoxy-D-xylulose 5-phosphate | cytosol | 2.2.1.7 | WP_015797945.1 | -
DXPRIi: 1-deoxy-D-xylulose reductoisomerase | 1-deoxy-D-xylulose 5-phosphate + H+ + NADPH -> 2-C-methyl-D-erythritol 4-phosphate + NADP+ | cytosol | 1.1.1.267 | WP_015798080.1 | -
MEPCT: 2-C-methyl-D-erythritol 4-phosphate cytidylyltransferase | 2-C-methyl-D-erythritol 4-phosphate + CTP + H+ -> 4-(cytidine 5'-diphospho)-2-C-methyl-D-erythritol + Diphosphate | cytosol | 2.7.7.60 | WP_015799281.1 | -
CDPMEK: 4-(cytidine 5'-diphospho)-2-C-methyl-D-erythritol kinase | 4-(cytidine 5'-diphospho)-2-C-methyl-D-erythritol + ATP -> 2-phospho-4-(cytidine 5'-diphospho)-2-C-methyl-D-erythritol + ADP + H+ | cytosol | 2.7.1.148 | WP_049755241.1 | -
MECDPS: 2-C-methyl-D-erythritol 2,4-cyclodiphosphate synthase | 2-phospho-4-(cytidine 5'-diphospho)-2-C-methyl-D-erythritol -> 2-C-methyl-D-erythritol 2,4-cyclodiphosphate + CMP | cytosol | 4.6.1.12 | WP_015799281.1 | -
THZPSN: Thiazole phosphate synthesis | ATP + L-Cysteine + 1-deoxy-D-xylulose 5-phosphate + L-Tyrosine -> 4-Methyl-5-(2-phosphoethyl)-thiazole + L-Alanine + AMP + CO2 + H+ + H2O + Diphosphate + 4-Hydroxy-benzyl alcohol | cytosol | - | WP_015798573.1 or WP_083769299.1 | -
TMPPP: Thiamine-phosphate diphosphorylase | 2-Methyl-4-amino-5-hydroxymethylpyrimidine diphosphate + 4-Methyl-5-(2-phosphoethyl)-thiazole + H+ -> Diphosphate + Thiamin monophosphate | cytosol | 2.5.1.3 | WP_015798150.1 or WP_015798574.1 | -
TMPK: Thiamine-phosphate kinase | ATP + Thiamin monophosphate -> ADP + Thiamine diphosphate | cytosol | 2.7.4.16 | WP_083769222.1 | -
OXGDC2: 2-oxoglutarate decarboxylase | 2-Oxoglutarate + H+ + Thiamine diphosphate -> CO2 + Succinate semialdehyde-thiamin diphosphate anion | cytosol | 4.1.1.71 | WP_083769369.1 | -
SHCHCS2: 2-succinyl-6-hydroxy-2,4-cyclohexadiene 1-carboxylate synthase | Isochorismate + Succinate semialdehyde-thiamin diphosphate anion -> 2-Succinyl-6-hydroxy-2,4-cyclohexadiene-1-carboxylate + Pyruvate + Thiamine diphosphate | cytosol | - | WP_083769369.1 | -
SUCBZS: O-succinylbenzoate-CoA synthase | 2-Succinyl-6-hydroxy-2,4-cyclohexadiene-1-carboxylate -> H2O + O-Succinylbenzoate | cytosol | 4.2.1.113 | WP_015798104.1 | -
SUCBZL: O-succinylbenzoate-CoA ligase | ATP + CoA + O-Succinylbenzoate -> AMP + Diphosphate + O-Succinylbenzoyl-CoA | cytosol | 6.2.1.26 | WP_015798037.1 or WP_015799024.1 | -
NPHS: Naphthoate synthase | O-Succinylbenzoyl-CoA -> CoA + 1,4-Dihydroxy-2-naphthoate | cytosol | 4.1.3.36 | WP_015797729.1 | -
DHNAOT: 1,4-dihydroxy-2-naphthoate octaprenyltransferase | 1,4-Dihydroxy-2-naphthoate + All-trans-Octaprenyl diphosphate -> 2-Demethylmenaquinone 8 + CO2 + H+ + Diphosphate | cytosol | - | WP_015799023.1 | -
THMDP: Acidphosphatase | 2 H2O + Thiamine diphosphate -> H+ + 2 Phosphate + Thiamin | cytosol | 3.1.3.2 | - | -
AMMQLT8: S-adenosylmethione:2-demthylmenaquinole methyltransferase (menaquinone 8) | 2-Demethylmenaquinol 8 + S-Adenosyl-L-methionine -> S-Adenosyl-L-homocysteine + H+ + Menaquinol 8 | cytosol | 2.1.1.163 | WP_015798586.1 or WP_083769251.1 | -
AMPMS: 4-amino-2-methyl-5-phosphomethylpyrimidine synthetase | 5-amino-1-(5-phospho-D-ribosyl)imidazole + H2O -> 4-Amino-2-methyl-5-phosphomethylpyrimidine + 2 Formate + 4 H+ | cytosol | - | WP_015799250.1 | -
PMPK: Phosphomethylpyrimidine kinase | 4-Amino-2-methyl-5-phosphomethylpyrimidine + ATP -> 2-Methyl-4-amino-5-hydroxymethylpyrimidine diphosphate + ADP | cytosol | 2.7.4.7 | WP_015798574.1 | -
2MAHMP: 2-Methyl-4-amino-5-hydroxymethylpyrimidine diphosphatase | 2-Methyl-4-amino-5-hydroxymethylpyrimidine diphosphate + H2O -> 4-Amino-2-methyl-5-phosphomethylpyrimidine + H+ + Phosphate | cytosol | - | WP_015798064.1 | -
AMPMS2: 4-amino-2-methyl-5-phosphomethylpyrimidine synthetase | 5-amino-1-(5-phospho-D-ribosyl)imidazole + H2O + NAD+ -> 4-Amino-2-methyl-5-phosphomethylpyrimidine + 2 Formate + 3 H+ + NADH | cytosol | - | WP_015799250.1 | -
ASP1DC: Aspartate 1-decarboxylase | L-Aspartate + H+ -> Beta-Alanine + CO2 | cytosol | 4.1.1.15 | WP_012784166.1 | -
PANTS: Pantothenate synthase | Beta-Alanine + ATP + (R)-Pantoate -> AMP + H+ + (R)-Pantothenate + Diphosphate | cytosol | 6.3.2.1 | WP_015799289.1 | -
PNTK: Pantothenate kinase | ATP + (R)-Pantothenate -> D-4'-Phosphopantothenate + ADP + H+ | cytosol | 2.7.1.33 | WP_015799288.1 | -
PPNCL2: Phosphopantothenate-cysteine ligase | D-4'-Phosphopantothenate + CTP + L-Cysteine -> N-((R)-4-Phosphopantothenoyl)-L-cysteine + CMP + H+ + Diphosphate | cytosol | 6.3.2.5 | WP_015799088.1 | -
PPCDC: Phosphopantothenoylcysteine decarboxylase | N-((R)-4-Phosphopantothenoyl)-L-cysteine + H+ -> CO2 + Pantetheine 4'-phosphate | cytosol | 4.1.1.36 | WP_015799088.1 | -
PTPATi: Pantetheine-phosphate adenylyltransferase | ATP + H+ + Pantetheine 4'-phosphate -> Dephospho-CoA + Diphosphate | cytosol | 2.7.7.3 | WP_015798916.1 | -
DPCOAK: Dephospho-CoA kinase | ATP + Dephospho-CoA -> ADP + CoA + H+ | cytosol | 2.7.1.24 | WP_015798435.1 | -
ASPO3: L-aspartate oxidase | L-Aspartate + Ubiquinone-8 -> H+ + Iminoaspartate + Ubiquinol-8 | cytosol | - | WP_049755323.1 | -
QULNS: Quinolinate synthase | Dihydroxyacetone phosphate + Iminoaspartate -> 2 H2O + Phosphate + Quinolinate | cytosol | 2.5.1.72 | WP_015798388.1 | -
NNDPR: Nicotinate-nucleotide diphosphorylase (carboxylating) | 2 H+ + 5-Phospho-alpha-D-ribose 1-diphosphate + Quinolinate -> CO2 + Nicotinate D-ribonucleotide + Diphosphate | cytosol | 2.4.2.19 | WP_015798386.1 | -
ASPO4: L-aspartate oxidase | L-Aspartate + Menaquinone 8 -> H+ + Iminoaspartate + Menaquinol 8 | cytosol | - | WP_049755323.1 | -
ASPO5: L-aspartate oxidase | L-Aspartate + Fumarate -> H+ + Iminoaspartate + Succinate | cytosol | 1.5.99 | WP_049755323.1 | -
ASPO6: L-aspartate oxidase | L-Aspartate + O2 -> H+ + Hydrogen peroxide + Iminoaspartate | cytosol | 1.4.3.16 | WP_049755323.1 | -
CBIAT: Cobinamide adenyltransferase | ATP + Cobinamide + H+ <-> Adenosyl cobinamide + Inorganic triphosphate | cytosol | 2.5.1.17 | WP_015798240.1 | -
CBLAT: Cob(I)alamin adenosyltransferase | ATP + Cob(I)alamin + H+ <-> Adenosylcobalamin + Inorganic triphosphate | cytosol | 2.5.1.17 | WP_015798240.1 | -
CBIAT_DELETE: Cobinamide adenyltransferase | ATP + Cobinamide + H2O -> Adenosyl cobinamide + Phosphate + Diphosphate | cytosol | - | WP_015798240.1 | -
CBLAT_DELETE: Cob(I)alamin adenosyltransferase | ATP + Cob(I)alamin + H2O -> Adenosylcobalamin + Phosphate + Diphosphate | cytosol | 2.5.1.17 | WP_015798240.1 | -
DB4PS: 3,4-Dihydroxy-2-butanone-4-phosphate synthase | D-Ribulose 5-phosphate -> 3,4-dihydroxy-2-butanone 4-phosphate + Formate + H+ | cytosol | 4.1.99.12 | WP_015799078.1 | -
RBFSa: Riboflavin synthase | 4-(1-D-Ribitylamino)-5-aminouracil + 3,4-dihydroxy-2-butanone 4-phosphate -> 6,7-Dimethyl-8-(1-D-ribityl)lumazine + 2 H2O + Phosphate | cytosol | 2.5.1.78 | WP_015799077.1 or (WP_015799077.1 and WP_083769380.1) | -
RBFSb: Riboflavin synthase | 2 6,7-Dimethyl-8-(1-D-ribityl)lumazine -> 4-(1-D-Ribitylamino)-5-aminouracil + Riboflavin | cytosol | 2.5.1.9 | WP_015799077.1 or (WP_015799077.1 and WP_083769380.1) | -
RBFK: Riboflavin kinase | ATP + Riboflavin -> ADP + FMN + H+ | cytosol | 2.7.1.26 | WP_015798090.1 | -
FMNAT: FMN adenylyltransferase | ATP + FMN + H+ -> FAD + Diphosphate | cytosol | 2.7.7.2 | WP_015798090.1 | -
FMNRx: FMN reductase | FMN + H+ + NADH -> Reduced FMN + NAD+ | cytosol | 1.5.1.42 | WP_015798578.1 | -
FMNRx2: FMN reductase | FMN + H+ + NADPH -> Reduced FMN + NADP+ | cytosol | 1.5.1.39 | WP_015798578.1 | -
DMPPS: 1-hydroxy-2-methyl-2-(E)-butenyl 4-diphosphate reductase (dmpp) | H+ + 1-hydroxy-2-methyl-2-(E)-butenyl 4-diphosphate + NADH -> Dimethylallyl diphosphate + H2O + NAD+ | cytosol | 1.17.1.2 | WP_015798499.1 or WP_015798759.1 | -
DMATT: Dimethylallyltranstransferase | Dimethylallyl diphosphate + Isopentenyl diphosphate -> Geranyl diphosphate + Diphosphate | cytosol | 2.5.1.1 | WP_083769164.1 | -
GRTT: Geranyltranstransferase | Geranyl diphosphate + Isopentenyl diphosphate -> Farnesyl diphosphate + Diphosphate | cytosol | 2.5.1.10 | WP_015797935.1 or WP_083769164.1 | -
HEMEOS: Heme O synthase | Farnesyl diphosphate + H2O + Protoheme -> Heme O + Diphosphate | cytosol | 2.5.1.- | WP_015799106.1 | -
OCTDPS: Octaprenyl pyrophosphate synthase | Farnesyl diphosphate + 5 Isopentenyl diphosphate -> All-trans-Octaprenyl diphosphate + 5 Diphosphate | cytosol | 2.5.1.90 | WP_083769164.1 | -
E4PD: Erythrose 4-phosphate dehydrogenase | D-Erythrose 4-phosphate + H2O + NAD+ <-> 4-Phospho-D-erythronate + 2 H+ + NADH | cytosol | 1.2.1.72 | WP_015798284.1 | -
PERD: Erythronate 4-phosphate (4per) dehydrogenase | 4-Phospho-D-erythronate + NAD+ <-> H+ + NADH + 2-Oxo-3-hydroxy-4-phosphobutanoate | cytosol | 1.1.1.290 | - | -
OHPBAT: O-Phospho-4-hydroxy-L-threonine:2-oxoglutarate aminotransferase | L-Glutamate + 2-Oxo-3-hydroxy-4-phosphobutanoate <-> 2-Oxoglutarate + O-Phospho-4-hydroxy-L-threonine | cytosol | 2.6.1.52 | WP_015798934.1 | -
SEPHCHCS: 2-succinyl-5-enolpyruvyl-6-hydroxy-3-cyclohexene-1-carboxylate synthase | 2-Oxoglutarate + H+ + Isochorismate -> 2-succinyl-5-enolpyruvyl-6-hydroxy-3-cyclohexene-1-carboxylate + CO2 | cytosol | 2.2.1.9 | WP_083769369.1 | -
SHCHCS3: 2-succinyl-6-hydroxy-2,4-cyclohexadiene 1-carboxylate synthase | 2-succinyl-5-enolpyruvyl-6-hydroxy-3-cyclohexene-1-carboxylate -> 2-Succinyl-6-hydroxy-2,4-cyclohexadiene-1-carboxylate + Pyruvate | cytosol | 4.2.99.20 | WP_015799022.1 | -
4HTHRS: 4-Hydroxy-L-threonine synthase | H2O + O-Phospho-4-hydroxy-L-threonine -> 4-Hydroxy-L-threonine + Phosphate | cytosol | 4.2.3.1 | WP_015799203.1 | -
4HTHRK: 4-Hydroxy-L-threonine kinase | 4-Hydroxy-L-threonine + ATP -> ADP + H+ + O-Phospho-4-hydroxy-L-threonine | cytosol | 2.7.1 | - | -
GTHOr: Glutathione oxidoreductase | Oxidized glutathione + H+ + NADPH <-> 2 Reduced glutathione + NADP+ | cytosol | 1.8.1.7 | - | -
GTPCI: GTP cyclohydrolase I | GTP + H2O -> 2-Amino-4-hydroxy-6-(erythro-1,2,3-trihydroxypropyl)dihydropteridine triphosphate + Formate + H+ | cytosol | 3.5.4.16 | WP_015799039.1 or WP_015799293.1 | -
DNTPPA: Dihydroneopterin triphosphate pyrophosphatase | 2-Amino-4-hydroxy-6-(erythro-1,2,3-trihydroxypropyl)dihydropteridine triphosphate + H2O -> Dihydroneopterin monophosphate + H+ + Diphosphate | cytosol | 3.6.1.67 | WP_083769118.1 or WP_083769443.1 | -
DNMPPA: Dihydroneopterin monophosphate dephosphorylase | Dihydroneopterin monophosphate + H2O -> Dihydroneopterin + Phosphate | cytosol | 3.6.1.- | WP_015798356.1 or WP_083769118.1 | -
DHNPA2r: Dihydroneopterin aldolase reversible | Dihydroneopterin <-> 6-hydroxymethyl dihydropterin + Glycolaldehyde | cytosol | 4.1.2.25 | - | -
HPPK2: 6-hydroxymethyl-dihydropterin pyrophosphokinase | 6-hydroxymethyl dihydropterin + ATP -> 6-hydroxymethyl-dihydropterin pyrophosphate + AMP + H+ | cytosol | 2.7.6.3 | WP_015799290.1 | -
GTPCII2: GTP cyclohydrolase II (25drapp) | GTP + 3 H2O -> 2,5-Diamino-6-(ribosylamino)-4-(3H)-pyrimidinone 5'-phosphate + Formate + 2 H+ + Diphosphate | cytosol | 3.5.4.25 | WP_015799078.1 | -
DHPPDA2: Diaminohydroxyphosphoribosylaminopryrimidine deaminase (25drapp) | 2,5-Diamino-6-(ribosylamino)-4-(3H)-pyrimidinone 5'-phosphate + H+ + H2O -> 5-Amino-6-(5'-phosphoribosylamino)uracil + Ammonium | cytosol | 3.5.4.26 | WP_015799080.1 | -
APRAUR: 5-amino-6-(5-phosphoribosylamino)uracil reductase | 5-Amino-6-(5'-phosphoribosylamino)uracil + H+ + NADPH -> 5-Amino-6-(5'-phosphoribitylamino)uracil + NADP+ | cytosol | 1.1.1.193 | WP_015798188.1 or WP_015799080.1 | -
PMDPHT: Pyrimidine phosphatase | 5-Amino-6-(5'-phosphoribitylamino)uracil + H2O -> 4-(1-D-Ribitylamino)-5-aminouracil + Phosphate | cytosol | 3.1.3.- | - | -
GTPDPK: GTP diphosphokinase | ATP + GTP -> AMP + Guanosine 3'-diphosphate 5'-triphosphate + H+ | cytosol | 2.7.6.5 | WP_015798375.1 | -
GDPTPDP: Guanosine 3'-diphosphate 5'-triphosphate 3'-diphosphatase | Guanosine 3'-diphosphate 5'-triphosphate + H2O -> GTP + Diphosphate | cytosol | 3.1.7.2 | - | -
HETZK: Hydroxyethylthiazole kinase | 4-Methyl-5-(2-hydroxyethyl)-thiazole + ATP -> 4-Methyl-5-(2-phosphoethyl)-thiazole + ADP + H+ | cytosol | 2.7.1.50 | - | -
HMPK1: Hydroxymethylpyrimidine kinase (ATP) | 4-Amino-5-hydroxymethyl-2-methylpyrimidine + ATP -> 4-Amino-2-methyl-5-phosphomethylpyrimidine + ADP + H+ | cytosol | 2.7.1.49 | WP_015798574.1 | -
ICHORS: Isochorismate synthase | Chorismate <-> Isochorismate | cytosol | 5.4.4.2 | WP_015798278.1 | -
IPDPS: 1-hydroxy-2-methyl-2-(E)-butenyl 4-diphosphate reductase (ipdp) | H+ + 1-hydroxy-2-methyl-2-(E)-butenyl 4-diphosphate + NADH -> H2O + Isopentenyl diphosphate + NAD+ | cytosol | 1.17.1.2 | WP_015798499.1 or WP_015798759.1 | -
MOHMT: 3-methyl-2-oxobutanoate hydroxymethyltransferase | 3-Methyl-2-oxobutanoate + H2O + 5,10-Methylenetetrahydrofolate -> 2-Dehydropantoate + 5,6,7,8-Tetrahydrofolate | cytosol | 2.1.2.11 | WP_012784134.1 | -
DPR: 2-dehydropantoate 2-reductase | 2-Dehydropantoate + H+ + NADPH -> NADP+ + (R)-Pantoate | cytosol | 1.1.1.169 | WP_015798946.1 | -
NADDP: NAD diphosphatase | H2O + NAD+ -> AMP + 2 H+ + NMN | cytosol | 3.6.1.9 | WP_015798955.1 | -
NMNAT: Nicotinamide-nucleotide adenylyltransferase | ATP + H+ + NMN -> NAD+ + Diphosphate | cytosol | 2.7.7.18 | WP_083769242.1 | -
NADK: NAD kinase | ATP + NAD+ -> ADP + H+ + NADP+ | cytosol | 2.7.1.23 | WP_015798556.1 | -
NADN: NAD nucleosidase | H2O + NAD+ -> ADPribose + H+ + Nicotinamide | cytosol | 3.5.1.- | - | -
NADS1: NAD synthase (nh3) | ATP + Deamino-NAD+ + Ammonium -> AMP + H+ + NAD+ + Diphosphate | cytosol | 6.3.1.5 | WP_015797720.1 | -
RNMK: Ribosylnicotinamide kinase | ATP + N Ribosylnicotinamide C11H15N2O5 -> ADP + H+ + NMN | cytosol | 2.7.1.22 | WP_083769084.1 | -
CPPPGO: Coproporphyrinogen oxidase (O2 required) | Coproporphyrinogen III + 2 H+ + O2 -> 2 CO2 + 2 H2O + Protoporphyrinogen IX | cytosol | 1.3.3.3 | WP_049755384.1 | -
PPPGO: Protoporphyrinogen oxidase (aerobic) | 1.5 O2 + Protoporphyrinogen IX -> 3 H2O + Protoporphyrin | cytosol | 1.3.3.4 | WP_049755463.1 or WP_083769394.1 | -
FCLT: Ferrochelatase | Fe2+ + Protoporphyrin -> 2 H+ + Protoheme | cytosol | 4.99.1.1 | WP_015798921.1 | -
G1SAT: Glutamate-1-semialdehyde aminotransferase | L-Glutamate 1-semialdehyde <-> 5-Amino-4-oxopentanoate | cytosol | 5.4.3.8 | WP_049755512.1 | -
PPBNGS: Porphobilinogen synthase | 2 5-Amino-4-oxopentanoate -> H+ + 2 H2O + Porphobilinogen | cytosol | 4.2.1.24 | WP_015797726.1 | -
HMBS: Hydroxymethylbilane synthase | H2O + 4 Porphobilinogen -> Hydroxymethylbilane + 4 Ammonium | cytosol | 4.3.1.8 | WP_015797724.1 | -
UPP3S: Uroporphyrinogen-III synthase | Hydroxymethylbilane -> H2O + Uroporphyrinogen III | cytosol | 4.2.1.75 | WP_015797725.1 | -
UPPDC1: Uroporphyrinogen decarboxylase (uroporphyrinogen III) | 4 H+ + Uroporphyrinogen III -> 4 CO2 + Coproporphyrinogen III | cytosol | 4.1.1.37 | WP_015799221.1 | -
GLUTRR: Glutamyl-tRNA reductase | L-Glutamyl-tRNA(Glu) + H+ + NADPH -> L-Glutamate 1-semialdehyde + NADP+ + TRNA (Glu) | cytosol | 1.2.1.70 | WP_083769112.1 | -
GLUTRS: Glutamyl-tRNA synthetase | ATP + L-Glutamate + TRNA (Glu) -> AMP + L-Glutamyl-tRNA(Glu) + Diphosphate | cytosol | 6.1.1.24 | WP_015798930.1 | -
HYPOE: Hypothetical enyme | H2O + Pyridoxamine 5'-phosphate -> Phosphate + Pyridoxamine | cytosol | 3.1.3.74 | WP_015798328.1 | -
PYDAMK: Pyridoxamine kinase | ATP + Pyridoxamine -> ADP + H+ + Pyridoxamine 5'-phosphate | cytosol | 2.7.1.35 | - | -
PDXPP: Pyridoxine 5-phosphate phosphatase | H2O + Pyridoxine 5'-phosphate -> Phosphate + Pyridoxine | cytosol | 3.1.3.74 | WP_015798328.1 | -
PYDXNK: Pyridoxine kinase | ATP + Pyridoxine -> ADP + H+ + Pyridoxine 5'-phosphate | cytosol | 2.7.1.35 | - | -